One subsystem of AGORA2 Bifidobacterium adolescentis ERR1203960, a genome-scale metabolic model of Bifidobacterium adolescentis ERR1203960, version 2.01: 18 reactions.

- chorismate -> 4-hydroxybenzoate + Pyruvate in the cytosol. Chorismate pyruvate lyase (EC 4.1.3.40), no gene assigned.
- 4-hydroxybenzoate + all-trans-Octaprenyl diphosphate -> 3-Octaprenyl-4-hydroxybenzoate + Diphosphate in the cytosol. Hydroxybenzoate octaprenyltransferase (EC 2.5.1.39), no gene assigned.
- 3-Octaprenyl-4-hydroxybenzoate + H+ -> 2-Octaprenylphenol + CO2 in the cytosol. Octaprenyl-hydroxybenzoate decarboxylase (EC 4.1.1.-), no gene assigned.
- 2-Octaprenylphenol + 2 ATP + 3 H2O + NAD+ -> 2-Octaprenyl-6-hydroxyphenol + 2 ADP + 3 H+ + NADH + 2 phosphate in the cytosol. 2-Octaprenylphenol hydroxylase (anaerobic), no gene assigned.
- 2-Octaprenyl-6-hydroxyphenol + S-Adenosyl-L-methionine -> 2-Octaprenyl-6-methoxyphenol + S-Adenosyl-L-homocysteine + H+ in the cytosol. 2-octaprenyl-6-hydroxyphenol methylase (EC 2.1.1.222, 2.1.1.64), no gene assigned.
- 2-Octaprenyl-6-methoxyphenol + 2 ATP + 3 H2O + NAD+ -> 2-Octaprenyl-6-methoxy-1,4-benzoquinol + 2 ADP + 3 H+ + NADH + 2 phosphate in the cytosol. 2-octaprenyl-6-methoxyphenol hydroxylase (anaerobic) (EC 1.14.13.-), no gene assigned.
- 2-Octaprenyl-6-methoxy-1,4-benzoquinol + S-Adenosyl-L-methionine -> 2-Octaprenyl-3-methyl-6-methoxy- 1,4-benzoquinol + S-Adenosyl-L-homocysteine + H+ in the cytosol. 2-Octaprenyl-6-methoxy-benzoquinol methylase (EC 2.1.1.201), no gene assigned.
- 2-Octaprenyl-3-methyl-6-methoxy- 1,4-benzoquinol + 2 ATP + 3 H2O + NAD+ -> 2-Octaprenyl-3-methyl-5-hydroxy-6-methoxy-1,4-benzoquinol + 2 ADP + 3 H+ + NADH + 2 phosphate in the cytosol. 2-Octaprenyl-3-methyl-6-methoxy-1,4-benzoquinol hydroxylase (anaerobic) (EC 1.14.13.-), no gene assigned.
- 2-Octaprenyl-3-methyl-5-hydroxy-6-methoxy-1,4-benzoquinol + S-Adenosyl-L-methionine -> S-Adenosyl-L-homocysteine + H+ + Ubiquinol-8 in the cytosol. 3-Dimethylubiquinonol 3-methyltransferase (EC 2.1.1.64), no gene assigned.
- S-Adenosyl-L-homocysteine + H+ + Menaquinone 7 -> 2-Demethylmenaquinone 7 + S-Adenosyl-L-methionine in the cytosol. S-adenosylmethione:2-demthylmenaquinone methyltransferase (menaquinone 7), reversed (EC 2.1.1.163), no gene assigned.
- 2-Demethylmenaquinone 7 + CO2 + NADH + Diphosphate -> 1,4-Dihydroxy-2-naphthoate + all-trans-Heptaprenyl diphosphate + NAD+ in the cytosol. 1,4-dihydroxy-2-naphthoate polyprenyltransferase (EC 2.5.1.74), no gene assigned.
- 1,4-Dihydroxy-2-naphthoate + H+ + all-trans-Octaprenyl diphosphate -> 2-Demethylmenaquinol 8 + CO2 + Diphosphate in the cytosol. 1,4-dihydroxy-2-naphthoate octaprenyltransferase (EC 2.5.1.74), no gene assigned.
- 2-Demethylmenaquinol 8 + S-Adenosyl-L-methionine -> S-Adenosyl-L-homocysteine + H+ + Menaquinol 8 in the cytosol. S-adenosylmethione:2-demthylmenaquinole methyltransferase (menaquinone 8) (EC 2.1.1.163), no gene assigned.
- 2-Oxoglutarate + H+ + Isochorismate <-> 2-Succinyl-6-hydroxy-2,4-cyclohexadiene-1-carboxylate + CO2 + Pyruvate in the cytosol. 2 succinyl 6 hydroxy 2 4 cyclohexadiene 1 carboxylate synthase (EC 4.2.99.20, 2.2.1.9), no gene assigned.
- 2-Succinyl-6-hydroxy-2,4-cyclohexadiene-1-carboxylate -> H2O + o-Succinylbenzoate in the cytosol. O-succinylbenzoate-CoA synthase (EC 4.2.1.-), no gene assigned.
- ATP + CoA + o-Succinylbenzoate -> AMP + Diphosphate + O-Succinylbenzoyl-CoA in the cytosol. o-succinylbenzoate-CoA ligase (EC 6.2.1.26), no gene assigned.
- O-Succinylbenzoyl-CoA -> CoA + 1,4-Dihydroxy-2-naphthoate in the cytosol. naphthoate synthase (EC 4.1.3.36), no gene assigned.
- chorismate <-> Isochorismate in the cytosol. isochorismate synthase (EC 5.4.99.6), no gene assigned.

Subsystem: Ubiquinone and other terpenoid-quinone biosynthesis